Pyrroloquinoline quinone biosynthesis in Pseudomonas abietaniphila

Class: Cofactor biosynthesis. Proteins placed by automatic annotation (unreviewed entries).

Member: pyrroloquinoline-quinone synthase (EC 1.3.3.11). Genes: pqqC (SAMN05216605_10475, A0A1G7YUK9)
  6-(2-amino-2-carboxyethyl)-7,8-dioxo-1,2,3,4,7,8-hexahydroquinoline-2,4-dicarboxylate + 3 O2 = pyrroloquinoline quinone + 2 H2O2 + 2 H2O + H(+) [RHEA:10692]
Member: PqqA peptide cyclase (EC 1.21.98.4). Genes: pqqE (SAMN05216605_10477, A0A1G7YUY4)
  [PQQ precursor protein] + S-adenosyl-L-methionine = E-Y cross-linked-[PQQ precursor protein] + 5'-deoxyadenosine + L-methionine + H(+) [RHEA:56836]
Other members. Genes: pqqD (SAMN05216605_10476, A0A1G7YUH4), SAMN05216605_10472 (A0A1G7YUI1), pqqB (SAMN05216605_10474, A0A1G7YV51), pqqA (SAMN05216605_10473, A0A1G7YW36)
